Phospholipid metabolism in Leptospira terpstrae serovar Hualin str. LT 11-33 = ATCC 700639

Class: Lipid metabolism. Proteins placed by automatic annotation (unreviewed entries).

Member: acyl phosphate:glycerol-3-phosphate acyltransferase (EC 2.3.1.275). Genes: plsY (LEP1GSC203_1884, N1VPX3)
  an acyl phosphate + sn-glycerol 3-phosphate = a 1-acyl-sn-glycero-3-phosphate + phosphate [RHEA:34075]
Member: phosphate acyltransferase (EC 2.3.1.274). Genes: plsX (LEP1GSC203_0493, N1VQ05)
  a fatty acyl-[ACP] + phosphate = an acyl phosphate + holo-[ACP] [RHEA:42292]
